# levobupivacaine phgarmacodynamics pathway

Organism: Mus musculus
Source: Rat Genome Database Pathway Ontology annotations
Evidence codes: ISO sequence orthology

The pathway of levobupivacaine-target interaction and of the biochemical or physiological responses to drug.  It is the S-enantiomer of bupivacaine compared to which, it has a longer duration of action and is associated with less vasodilation. Genetic variations can cause differences in the response of the organism to the drug.

Genes annotated directly: ISO from SMPDB (30):
Scn1b, Cacna2d2, Atp1a2, Slc6a2, Pomc, Slc6a3, Pcsk2, Slc6a4, Drd1, Atp1a4, Atp1b2, Chrna4, Chrnb2, Fxyd2, Grin1, Scn10a, Cacnb1, Atp1b1, Grin2a, Atp1b4, Cacna1a, Kcnip2, Adra1a, Atp1a1, Kcnd2,
Atp1a3, Oprm1, Grin3a, Atp1b3, Htr1a

Identifier: PW:0002442
Parent terms: is a levobupivacaine drug pathway
